One subsystem of Hypericibacter-adhaerens (paromita98/RECONSTRUCTION-OF-GENOME-SCALE-METABOLIC-MODEL), a genome-scale metabolic model of Hypericibacter adhaerens: 32 reactions and 25 genes.

reaction | equation | compartment | EC | gene rule | PMID
Ethanol:NADP+ oxidoreductase | NADP + Ethanol <=> H+ + NADPH + Acetaldehyde | cytosol | 1.1.1.2 | NZ_CP042582_1_2697268_2696261 | -
Glycerol:NADP+ oxidoreductase | NADP + Glycerol <=> H+ + NADPH + D-Glyceraldehyde | cytosol | 1.1.1.21, 1.1.1.139 | NZ_CP042582_1_2697268_2696261 or NZ_CP042582_1_4538686_4539510 or NZ_CP042582_1_4682220_4681402 | -
(S)-3-Hydroxybutanoyl-CoA:NAD+ oxidoreductase | NAD + (S)-3-Hydroxybutyryl-CoA <=> H+ + NADH + Acetoacetyl-CoA | cytosol | 1.1.1.35 | NZ_CP042582_1_2038860_2039690 or NZ_CP042582_1_4930486_4931340 | -
Acetyl-CoA:acetyl-CoA C-acetyltransferase | 2 Acetyl-CoA <=> CoA + Acetoacetyl-CoA | cytosol | 2.3.1.9 | NZ_CP042582_1_2041346_2042512 or NZ_CP042582_1_4502421_4503593 or NZ_CP042582_1_4973079_4971922 or NZ_CP042582_1_5308661_5309782 or NZ_CP042582_1_709560_708397 | -
indole-3-ethanol:NADP+ oxidoreductase | NADP + Tryptophol <=> H+ + NADPH + Indoleacetaldehyde | cytosol | 1.1.1.2 | NZ_CP042582_1_2697268_2696261 | -
(S)-3-Hydroxybutanoyl-CoA hydro-lyase | (S)-3-Hydroxybutyryl-CoA <=> H2O + Crotonyl-CoA | cytosol | 4.2.1.55 | NZ_CP042582_1_3232088_3231441 or NZ_CP042582_1_5069390_5068545 | -
(3R)-3-Hydroxybutanoyl-CoA hydro-lyase | (R)-3-Hydroxybutanoyl-CoA <=> H2O + Crotonyl-CoA | cytosol | 4.2.1.55 | NZ_CP042582_1_3232088_3231441 or NZ_CP042582_1_5069390_5068545 | -
rxn03874 | H2O + H+ + Crotonyl-CoA <=> 3-Hydroxybutanoyl-CoA | cytosol | 4.2.1.55 | NZ_CP042582_1_3232088_3231441 or NZ_CP042582_1_5069390_5068545 | -
Butyryl-CoA dehydrogenase (Etf complex) | 2 NADH + Crotonyl-CoA + 2 Oxidizedferredoxin => 2 NAD + Butyryl-CoA + 2 Reducedferredoxin | cytosol | 1.3.1.109 | NZ_CP042582_1_129529_130617 or NZ_CP042582_1_2119957_2121102 or NZ_CP042582_1_2266398_2267495 or NZ_CP042582_1_2273796_2274941 or NZ_CP042582_1_2707195_2706050 or NZ_CP042582_1_290827_291939 or NZ_CP042582_1_3042904_3044058 or NZ_CP042582_1_3381616_3380483 or NZ_CP042582_1_3826903_3828033 or NZ_CP042582_1_5764172_5763045 | -
butanoyl-CoA:acetyl-CoA C-butanoyltransferase | Acetyl-CoA + Butyryl-CoA <=> CoA + 3-Oxohexanoyl-CoA | cytosol | 2.3.1.9, 2.3.1.16 | NZ_CP042582_1_4502391_4503671 or NZ_CP042582_1_4973085_4971922 | -
(S)-Hydroxyhexanoyl-CoA:NAD+ oxidoreductase | NAD + (S)-Hydroxyhexanoyl-CoA <=> H+ + NADH + 3-Oxohexanoyl-CoA | cytosol | 1.1.1.35 | NZ_CP042582_1_2038860_2039690 or NZ_CP042582_1_4930486_4931340 | -
pyruvate ferredoxin oxidoreductase | H+ + CO2 + Acetyl-CoA + 2 Reducedferredoxin <=> Pyruvate + CoA + 2 Oxidizedferredoxin | cytosol | 1.2.7.1, 1.2.7.2 | - | -
PDH2 | 2 H+ + Pyruvate + CoA + FMN => CO2 + Acetyl-CoA + FMNH2 | cytosol | 1.2.7.1, 1.2.7.2 | - | -
2-oxobutanoate:ferredoxin 2-oxidoreductase (CoA-propionylating) | CoA + 2-Oxobutyrate + 2 Oxidizedferredoxin => H+ + CO2 + Propionyl-CoA + 2 Reducedferredoxin | cytosol | 1.2.7.1, 1.2.7.2 | - | -
(S)-3-Hydroxyhexadecanoyl-CoA:NAD+ oxidoreductase | NAD + (S)-3-Hydroxyhexadecanoyl-CoA <=> H+ + NADH + 3-Oxopalmitoyl-CoA | cytosol | 1.1.1.35 | NZ_CP042582_1_2038860_2039690 or NZ_CP042582_1_4930486_4931340 | -
(S)-3-Hydroxydodecanoyl-CoA:NAD+ oxidoreductase | NAD + (S)-3-Hydroxydodecanoyl-CoA <=> H+ + NADH + 3-Oxododecanoyl-CoA | cytosol | 1.1.1.35 | NZ_CP042582_1_2038860_2039690 or NZ_CP042582_1_4930486_4931340 | -
(S)-Hydroxydecanoyl-CoA:NAD+ oxidoreductase | NAD + (S)-Hydroxydecanoyl-CoA <=> H+ + NADH + 3-Oxodecanoyl-CoA | cytosol | 1.1.1.35 | NZ_CP042582_1_2038860_2039690 or NZ_CP042582_1_4930486_4931340 | -
(S)-Hydroxyoctanoyl-CoA:NAD+ oxidoreductase | NAD + (S)-Hydroxyoctanoyl-CoA <=> H+ + NADH + 3-Oxooctanoyl-CoA | cytosol | 1.1.1.35 | NZ_CP042582_1_2038860_2039690 or NZ_CP042582_1_4930486_4931340 | -
3alpha,7alpha,24-trihydroxy-5beta-cholestanoyl-CoA:NAD+ oxidoreductase | NAD + 3alpha,7alpha,24-Trihydroxy-5beta-cholestanoyl-CoA <=> H+ + NADH + 3alpha,7alpha-Dihydroxy-5beta-24-oxocholestanoyl-CoA | cytosol | 1.1.1.35 | NZ_CP042582_1_2038860_2039690 or NZ_CP042582_1_4930486_4931340 | -
3alpha,7alpha,12alpha,24-tetrahydroxy-5beta-cholestanoyl-CoA:NAD+ oxidoreductase | NAD + 3alpha,7alpha,12alpha,24-Tetrahydroxy-5beta-cholestanoyl-CoA <=> H+ + NADH + 3alpha,7alpha,12alpha-Trihydroxy-5beta-24-oxocholestanoyl-CoA | cytosol | 1.1.1.35 | NZ_CP042582_1_2038860_2039690 or NZ_CP042582_1_4930486_4931340 | -
3alpha,7alpha,12alpha,24-tetrahydroxy-5beta-cholestanoyl-CoA:NAD+ oxidoreductase | NAD + (24R,25R)-3alpha,7alpha,12alpha,24-Tetrahydroxy-5beta-cholestan-26- oyl-CoA <=> H+ + NADH + 3alpha,7alpha,12alpha-Trihydroxy-5beta-24-oxocholestanoyl-CoA | cytosol | 1.1.1.35 | NZ_CP042582_1_2038860_2039690 or NZ_CP042582_1_4930486_4931340 | -
6-Hydroxyhexanoate:NADP+ oxidoreductase | NADP + 6-Hydroxyhexanoate <=> H+ + NADPH + 6-Oxohexanoate | cytosol | 1.1.1.2 | NZ_CP042582_1_2697268_2696261 | -
(3S)-3-Hydroxyacyl-CoA:NAD+ oxidoreductase | NAD + (Hydroxymethylphenyl)succinyl-CoA <=> H+ + NADH + Benzoylsuccinyl-CoA | cytosol | 1.1.1.35 | NZ_CP042582_1_2038860_2039690 or NZ_CP042582_1_4930486_4931340 | -
(S)-3-hydroxyacyl-CoA:NAD+ oxidoreductase | H+ + NADH + 3-Oxoadipyl-CoA => NAD + (3S)-3-Hydroxyadipyl-CoA | cytosol | 1.1.1.35 | NZ_CP042582_1_2038860_2039690 or NZ_CP042582_1_4930486_4931340 | -
(3S)-3-Hydroxyacyl-CoA:NAD+ oxidoreductase | NAD + (S)-3-Hydroxyacyl-CoA <=> H+ + NADH + 3-Oxoacyl-CoA | cytosol | 1.1.1.35 | NZ_CP042582_1_2038860_2039690 or NZ_CP042582_1_4930486_4931340 | -
(S)-3-Hydroxytetradecanoyl-CoA:NAD+ oxidoreductase | H+ + NADH + 3-Oxotetradecanoyl-CoA => NAD + (S)-3-Hydroxytetradecanoyl-CoA | cytosol | 1.1.1.35 | NZ_CP042582_1_2038860_2039690 or NZ_CP042582_1_4930486_4931340 | -
rxn07680 | NAD + 3-Hydroxy-OPC8-CoA <=> H+ + NADH + 3-Oxo-OPC8-CoA | cytosol | 1.1.1.35 | NZ_CP042582_1_2038860_2039690 or NZ_CP042582_1_4930486_4931340 | -
rxn07684 | NAD + 3-Hydroxy-OPC6-CoA <=> H+ + NADH + 3-Oxo-OPC6-CoA | cytosol | 1.1.1.35 | NZ_CP042582_1_2038860_2039690 or NZ_CP042582_1_4930486_4931340 | -
rxn07688 | NAD + 3-Hydroxy-OPC4-CoA <=> H+ + NADH + 3-Oxo-OPC4-CoA | cytosol | 1.1.1.35 | NZ_CP042582_1_2038860_2039690 or NZ_CP042582_1_4930486_4931340 | -
3-hydroxy-5-methylhex-4-enoyl-CoA:NAD+ oxidoreductase | NAD + 3-Hydroxy-5-methylhex-4-enoyl-CoA <=> H+ + NADH + 5-Methyl-3-oxo-4-hexenoyl-CoA | cytosol | 1.1.1.35 | NZ_CP042582_1_2038860_2039690 or NZ_CP042582_1_4930486_4931340 | -
3-hydroxyacyl-CoA dehydrogenase (3-oxooctadecanoyl-CoA) | NAD + (S)-3-Hydroxyoctadecanoyl-CoA => H+ + NADH + 3-Oxostearoyl-CoA | cytosol | 1.1.1.35 | NZ_CP042582_1_2038860_2039690 or NZ_CP042582_1_4930486_4931340 | -
3-Hydroxy-2-methylpropanoate:NAD+ oxidoreductase | NAD + (2R)-3-hydroxy-2-methylpropanoate <=> H+ + NADH + (2S)-2-methyl-3-oxopropanoate | cytosol | 1.1.1.35 | NZ_CP042582_1_2038860_2039690 or NZ_CP042582_1_3379405_3378527 or NZ_CP042582_1_4930486_4931340 | -

Subsystem: pyruvate fermentation to butanol I